A KEGG organism pathway
Organism: Rickettsia montanensis (Prokaryotes > Bacteria > Alphaproteobacteria > Rickettsia)
Genes are placed on KEGG's reference pathway by orthology. The organism may not use every step.

Interactions and regulation (reference wiring, genes placed by orthology)
  Key: -> activation, -| inhibition, => induced expression, =| repressed expression, --- binding, -+- dissociation, ..> indirect effect, -/- lost interaction, ... state change.
  beta-Lactam antibiotics -| MCI_03475 [mrcA]; MCI_01490 [mrdA]; MCI_01500 [ftsI]; MCI_05730 [tolC]
  beta-Lactam antibiotics -> MCI_01095 [ampG]/MCI_06885 [ampG] (indirect effect)

Genes
  MCI_01095: AmpG protein [K08218]
  MCI_06885: ampG protein [K08218]
  MCI_05730: outer membrane protein tolC precursor [K12340]
  MCI_03475: penicillin-binding protein 1A [K05366; EC 2.4.99.28, 3.4.16.4]
  MCI_01490: penicillin-binding protein [K05515; EC 3.4.16.4]
  MCI_01500: penicillin-binding protein [K03587; EC 3.4.16.4]

This pathway is beta-Lactam resistance - Rickettsia montanensis.
KEGG pathway rmo01501
Class: Human Diseases > Drug resistance: antimicrobial

The beta-lactam antibiotics are the most widely used group of antibiotics, which exert their effect by interfering with the structural crosslinking of peptidoglycans in bacterial cell walls. Over the past decades, a rapid increase in the number of beta-lactam-resistant clinical isolates is observed. Bacterial resistance to beta-lactam antibiotics can be achieved by any of the following strategies: producing inactivating enzymes called beta-lactamases, altering the beta-lactam targets of penicillin-binding proteins (PBPs), reducing transport of beta-lactams into the periplasmic space via changes in porins, and using the mechanisms for exclusion of beta-lactams by way of efflux pumps. Resistance may result from intrinsic properties of organisms, through gene mutations, and through plasmid- and transposon-specified genes.
